MapMan bin: Protein biosynthesis > translation elongation > eEF2 mRNA-translocation factor activity > regulatory eEF2 diphthamide-modification > diphthamide biosynthesis protein (DPH2)
Species: Arabidopsis thaliana
Database: MapMan bin assignment (MapMan store resource 532)
Identifier: 17.4.2.2.2
Parent bin: Protein biosynthesis > translation elongation > eEF2 mRNA-translocation factor activity > regulatory eEF2 diphthamide-modification

Genes assigned to this bin (1):
- AT3G59630 (diphthamide synthesis DPH2 family protein)
